MapMan bin: Cell cycle organisation > germline development > gamete fusion > gamete interaction factor (EC1)
Species: Dioscorea dumetorum
Database: MapMan bin assignment (PLAZA 5.0)
Identifier: 13.7.2.4
Parent bin: Cell cycle organisation > germline development > gamete fusion

Genes assigned to this bin (3):
- DDU526G0060
- DDU879G0045
- DDU889G0033
